Molybdopterin biosynthesis in Succinivibrio dextrinosolvens ASCUSBF53

Genome GCF_016747875.1 (Gammaproteobacteria); 1 of 12 orthologous groups present.

- ThiF, Molybdopterin biosynthesis adenylyltransferase (COG0476; EC 2.7.7.80): JKJ12_RS00415 (WP_202108395.1, 249 aa)
  [molybdopterin-synthase sulfur-carrier protein]-C-terminal Gly-Gly + ATP + H(+) = [molybdopterin-synthase sulfur-carrier protein]-C-terminal Gly-Gly-AMP + diphosphate
Not found in this genome: ModA (COG0725), ModB (COG4149), ModC (COG4148), MoaA (COG2896), MoaC (COG0315), MoaE (COG0314), MoaD (COG1977), MobA (COG0746), MobB (COG1763), MoeA (COG0303), MoaB (COG0521)
